Organism: Zoysia japonica ssp. nagirizaki
Source: MapMan bin assignment (PLAZA 5.0)

Genes assigned to this bin (2):
- Zjn_sc00069.1.g03030.1.sm.mkhc
- Zjn_sc00008.1.g06770.1.am.mkhc

MapMan bin: Protein biosynthesis > translation elongation > eEF1 aminoacyl-tRNA binding factor activity > eEF1B eEF1A-GDP-recycling complex > component eEF1B-gamma
Identifier: 17.5.1.2.2
Parent bin: Protein biosynthesis > translation elongation > eEF1 aminoacyl-tRNA binding factor activity > eEF1B eEF1A-GDP-recycling complex
